Folate biosynthesis in Sulfurimicrobium lacus skT11

Genome GCF_011764585.1 (Betaproteobacteria); 8 of 9 orthologous groups present.

- FolE, GTP cyclohydrolase I (COG0302; EC 3.5.4.16): SKTS_RS03395 (WP_173060342.1, 213 aa)
  GTP + H2O = 7,8-dihydroneopterin 3'-triphosphate + formate + H(+)
- FolE2, GTP cyclohydrolase II (COG1469; EC 3.5.4.16): SKTS_RS06595 (WP_173062083.1, 275 aa)
  GTP + H2O = 7,8-dihydroneopterin 3'-triphosphate + formate + H(+)
- NIF3, GTP cyclohydrolase II (COG0327; EC 3.5.4.16): SKTS_RS02220 (WP_173059683.1, 248 aa)
  GTP + H2O = 7,8-dihydroneopterin 3'-triphosphate + formate + H(+)
- FolB, Dihydroneopterin aldolase (COG1539; EC 4.1.2.25): SKTS_RS02365 (WP_173059771.1, 118 aa)
  7,8-dihydroneopterin = 6-hydroxymethyl-7,8-dihydropterin + glycolaldehyde
- FolK, 7,8-dihydro-6-hydroxymethylpterin-pyrophosphokinase (COG0801; EC 2.7.6.3): SKTS_RS07780 (WP_173062785.1, 177 aa)
  6-hydroxymethyl-7,8-dihydropterin + ATP = (7,8-dihydropterin-6-yl)methyl diphosphate + AMP + H(+)
- FolP, Dihydropteroate synthase (COG0294; EC 2.5.1.15): SKTS_RS16355 (WP_173069368.1, 274 aa)
  (7,8-dihydropterin-6-yl)methyl diphosphate + 4-aminobenzoate = 7,8-dihydropteroate + diphosphate
- FolC, Folylpolyglutamate synthase/Dihydrofolate synthase (COG0285; EC 6.3.2.12;EC 6.3.2.17): SKTS_RS06670 (WP_173062116.1, 422 aa)
  7,8-dihydropteroate + L-glutamate + ATP = 7,8-dihydrofolate + ADP + phosphate + H(+); (6S)-5,6,7,8-tetrahydrofolyl-(gamma-L-Glu)(n) + L-glutamate + ATP = (6S)-5,6,7,8-tetrahydrofolyl-(gamma-L-Glu)(n+1) + ADP + phosphate + H(+)
- FolA, Dihydrofolate reductase (COG0262; EC 1.5.1.3): SKTS_RS10255 (WP_173064208.1, 168 aa)
  (6S)-5,6,7,8-tetrahydrofolate + NADP(+) = 7,8-dihydrofolate + NADPH + H(+)
Not found in this genome: PhoA (COG1785)
